LPS lipid A biosynthesis in Sulfitobacter alexandrii

Class: Bacterial outer membrane biogenesis. Proteins placed by automatic annotation (unreviewed entries).

Member: UDP-N-acetylglucosamine diphosphorylase (EC 2.7.7.23); glucosamine-1-phosphate N-acetyltransferase (EC 2.3.1.157). Genes: glmU (BOO69_06505, A0A1J0WFL0)
  N-acetyl-alpha-D-glucosamine 1-phosphate + UTP + H(+) = UDP-N-acetyl-alpha-D-glucosamine + diphosphate [RHEA:13509]
  alpha-D-glucosamine 1-phosphate + acetyl-CoA = N-acetyl-alpha-D-glucosamine 1-phosphate + CoA + H(+) [RHEA:13725]
